Organism: Triticum dicoccoides
Source: MapMan bin assignment (PLAZA 5.0)

Subgroup 1 (13):
- LOC119285615 (eukaryotic translation initiation factor 2 subunit beta-like)
- LOC119296238 (eukaryotic translation initiation factor 2 subunit beta)
- LOC119296396 (eukaryotic translation initiation factor 2 subunit alpha homolog)
- LOC119299515 (eukaryotic translation initiation factor 2 subunit gamma-like)
- LOC119307626 (eukaryotic translation initiation factor 2 subunit gamma-like)
- LOC119345039 (eukaryotic translation initiation factor 2 subunit 3-like)
- LOC119353149 (eukaryotic translation initiation factor 2 subunit alpha homolog)
- LOC119362246 (eukaryotic translation initiation factor 2 subunit alpha homolog)
- TRIDC1AG049820
- TRIDC1BG056670
- TRIDC2AG012400
- TRIDC2BG015180
- TRIDC4AG015630

Hydrolysis activating (6):
LOC119315209, LOC119315261, LOC119317730, LOC119322046, LOC119323769, LOC119325122

Recycling (12):
- LOC119267477 (translation initiation factor eIF-2B subunit beta-like)
- LOC119299608 (translation initiation factor eIF-2B subunit epsilon-like)
- LOC119300702 (translation initiation factor eIF-2B subunit alpha-like)
- LOC119318462 (translation initiation factor eIF-2B subunit epsilon-like)
- LOC119329149 (translation initiation factor eIF-2B subunit gamma-like)
- LOC119331149 (translation initiation factor eIF-2B subunit beta-like)
- TRIDC5AG054730
- TRIDC5BG013360
- TRIDC5BG020120
- TRIDC5BG058640
- TRIDC6BG066370
- TRIDC7BG040120

Subgroup 4 (2):
- LOC119295918 (protein krasavietz-like)
- LOC119285914 (protein krasavietz-like)

Kinase (2):
TRIDC2AG050550 TRIDC2BG053750

Kinase co-activator (2):
TRIDC4BG008210, TRIDC4AG041010

Kinase regulator (2):
- LOC119318653 (ABC transporter F family member 3-like)
- LOC119325252 (ABC transporter F family member 3-like)

MapMan bin: Protein biosynthesis > translation initiation > Pre-Initiation Complex (PIC) module > eIF2 Met-tRNA binding factor activity
Identifier: 17.4.1.2
Parent bin: Protein biosynthesis > translation initiation > Pre-Initiation Complex (PIC) module
Child terms with annotated genes: Protein biosynthesis > translation initiation > Pre-Initiation Complex (PIC) module > eIF2 Met-tRNA binding factor activity > eIF2 Met-tRNA binding factor complex (13); Protein biosynthesis > translation initiation > Pre-Initiation Complex (PIC) module > eIF2 Met-tRNA binding factor activity > eIF2-GTP hydrolysis activating factor (eIF5) (6); Protein biosynthesis > translation initiation > Pre-Initiation Complex (PIC) module > eIF2 Met-tRNA binding factor activity > eIF2-GDP recycling complex (eIF2B) (12); Protein biosynthesis > translation initiation > Pre-Initiation Complex (PIC) module > eIF2 Met-tRNA binding factor activity > eIF2-regulatory factor (eIF5C) (2); Protein biosynthesis > translation initiation > Pre-Initiation Complex (PIC) module > eIF2 Met-tRNA binding factor activity > eIF2-alpha kinase (GCN2) (2); Protein biosynthesis > translation initiation > Pre-Initiation Complex (PIC) module > eIF2 Met-tRNA binding factor activity > eIF2-alpha kinase co-activator (ILITHYIA/GCN1) (2); Protein biosynthesis > translation initiation > Pre-Initiation Complex (PIC) module > eIF2 Met-tRNA binding factor activity > eIF2-alpha kinase regulator (GCN20) (2)
